One subsystem of Path2Models BMID000000140283, a genome-scale metabolic model of Listeria ivanovii (strain ATCC BAA-678 / PAM 55): 3 reactions and 3 genes.
The model assigns no subsystems; reactions are grouped by the KEGG pathway of their KEGG reaction, so a group may be only a fragment of its pathway. Arrows are two-way because the pipeline did not curate directions.

1. O3-acetyl-L-serine:hydrogen-sulfide 2-amino-2-carboxyethyltransferase, EC 2.5.1.47, 2.5.1.49, 2.5.1.65, 4.2.99.8
   acetate + L-cysteine zwitterion ⇌ O-acetyl-L-serine zwitterion + hydrogen sulfide  (intracellular)
   Genes: LIV_0193
   KEGG R00897

2. acetyl-CoA:L-serine O-acetyltransferase, EC 2.3.1.30
   CoA + O-acetyl-L-serine zwitterion ⇌ acetyl-CoA(4-) + L-serine  (intracellular)
   Genes: LIV_0215
   KEGG R00586

3. O4-succinyl-L-homoserine:hydrogen sulfide S-(3-amino-3-carboxypropyl)transferase, EC 2.5.1.-, 2.5.1.48, 4.2.99.9
   O-succinyl-L-homoserinate(1-) + hydrogen sulfide ⇌ homocysteine zwitterion + succinate(2-)  (intracellular)
   Genes: LIV_1655
   KEGG R01288

Genes: LIV_1655, LIV_0193, LIV_0215

Subsystem: Sulfur metabolism